# Multi-process regulation > UPR (Unfolded Protein Response) signalling

Organism: Beta vulgaris
Source: MapMan bin assignment (PLAZA 5.0)

Multi-process regulation > UPR (Unfolded Protein Response) signalling > IRE1-bZIP60 pathway (6):
EL10Ac1g01844 EL10Ac1g01902 EL10Ac4g09497 EL10Ac4g09767 EL10Ac5g12430 EL10Ac6g15042

Multi-process regulation > UPR (Unfolded Protein Response) signalling > S1P/S2P-bZIP17/28 pathway (4):
EL10Ac3g05838, EL10Ac3g07277, EL10Ac5g10560, EL10Ac8g18481

Identifier: 27.11
Parent bin: Multi-process regulation
Child terms with annotated genes: Multi-process regulation > UPR (Unfolded Protein Response) signalling > IRE1-bZIP60 pathway (6); Multi-process regulation > UPR (Unfolded Protein Response) signalling > S1P/S2P-bZIP17/28 pathway (4)
